Pyridoxine 5'-phosphate biosynthesis in Mucilaginibacter ginsenosidivorax

Class: Cofactor biosynthesis. Proteins placed by automatic annotation (unreviewed entries).

Sub-pathway: pyridoxine 5'-phosphate from D-erythrose 4-phosphate
Step 3 of 5: phosphoserine transaminase (EC 2.6.1.52). Genes: serC (FSB76_31510, A0A5B8WBT8)
  O-phospho-L-serine + 2-oxoglutarate = 3-phosphooxypyruvate + L-glutamate [RHEA:14329]
  4-(phosphooxy)-L-threonine + 2-oxoglutarate = (R)-3-hydroxy-2-oxo-4-phosphooxybutanoate + L-glutamate [RHEA:16573]
Step 5 of 5: pyridoxine 5'-phosphate synthase (EC 2.6.99.2). Genes: pdxJ (FSB76_15400, A0A5B8W2U5)
  3-amino-2-oxopropyl phosphate + 1-deoxy-D-xylulose 5-phosphate = pyridoxine 5'-phosphate + phosphate + 2 H2O + H(+) [RHEA:15265]
